L-histidine degradation into L-glutamate in Parapusillimonas granuli

Class: Amino-acid degradation. Proteins placed by automatic annotation (unreviewed entries).

Sub-pathway: N-formimidoyl-L-glutamate from L-histidine
Step 2 of 3: urocanate hydratase (EC 4.2.1.49). Genes: hutU (H0A72_21280, A0A853G6S2)
  4-imidazolone-5-propanoate = trans-urocanate + H2O [RHEA:13101]
Step 3 of 3: imidazolonepropionase (EC 3.5.2.7). Genes: hutI (H0A72_21270, A0A853G0G1)
  4-imidazolone-5-propanoate + H2O = N-formimidoyl-L-glutamate [RHEA:23660]
